Monobactam biosynthesis - Kosakonia oryzae
KEGG pathway kor00261
Organism: Kosakonia oryzae (Prokaryotes > Bacteria > Enterobacteria > Kosakonia)
The steps and any description are KEGG's general ones. This genome's genes are matched to them by orthology.
Class: Metabolism > Biosynthesis of other secondary metabolites

Reactions:
  L-Aspartate => 4-Phospho-L-aspartate. ATP + L-Aspartate <=> ADP + 4-Phospho-L-aspartate (R00480, EC 2.7.2.4). Catalysed by aspartate kinase: lysC (AWR26_13145), lysC (AWR26_23810); bifunctional aspartokinase / homoserine dehydrogenase 1: thrA (AWR26_21385); bifunctional aspartokinase / homoserine dehydrogenase 2: AWR26_25590.
  Sulfate => Adenylyl sulfate. ATP + Sulfate <=> Diphosphate + Adenylyl sulfate (R00529, EC 2.7.7.4). Catalysed by sulfate adenylyltransferase subunit 1: cysN (AWR26_04745); sulfate adenylyltransferase subunit 2: cysD (AWR26_04740).
  Pyruvate + L-Aspartate 4-semialdehyde => (2S,4S)-4-Hydroxy-2,3,4,5-tetrahydrodipicolinate. L-Aspartate 4-semialdehyde + Pyruvate <=> (2S,4S)-4-Hydroxy-2,3,4,5-tetrahydrodipicolinate + H2O (R10147, EC 4.3.3.7). Catalysed by 4-hydroxy-tetrahydrodipicolinate synthase: AWR26_00330, dapA (AWR26_07040), AWR26_20145.
  (2S,4S)-4-Hydroxy-2,3,4,5-tetrahydrodipicolinate => 2,3,4,5-Tetrahydrodipicolinate. 2,3,4,5-Tetrahydrodipicolinate + NAD+ + H2O <=> (2S,4S)-4-Hydroxy-2,3,4,5-tetrahydrodipicolinate + NADH + H+ (R04198, EC 1.17.1.8). Catalysed by 4-hydroxy-tetrahydrodipicolinate reductase: dapB (AWR26_21280).
  (2S,4S)-4-Hydroxy-2,3,4,5-tetrahydrodipicolinate => 2,3,4,5-Tetrahydrodipicolinate. 2,3,4,5-Tetrahydrodipicolinate + NADP+ + H2O <=> (2S,4S)-4-Hydroxy-2,3,4,5-tetrahydrodipicolinate + NADPH + H+ (R04199, EC 1.17.1.8). Catalysed by 4-hydroxy-tetrahydrodipicolinate reductase: dapB.
  Tabtoxinine-beta-lactam => N1-Acetyl-tabtoxinine-beta-lactam. Acetyl-CoA + Tabtoxinine-beta-lactam <=> CoA + N1-Acetyl-tabtoxinine-beta-lactam (R10893, EC 2.3.1.-). Catalysed by acetyltransferase: AWR26_25450.

Other genes on the map:
  asd (AWR26_01630): aspartate-semialdehyde dehydrogenase [K00133; EC 1.2.1.11]
